# Amino acid metabolism > biosynthesis > aspartate family > aspartate-derived amino acids > aspartate kinase

Organism: Elaeis guineensis
Source: MapMan bin assignment (PLAZA 5.0)

Genes assigned to this bin (3):
- p5.00_sc00206_p0001
- p5.00_sc01151_p0002
- p5.00_sc01151_p0003

Identifier: 4.1.2.2.1
Parent bin: Amino acid metabolism > biosynthesis > aspartate family > aspartate-derived amino acids
